Virion - Ebolavirus, Lyssavirus and Morbillivirus - Gambusia affinis (western mosquitofish)
KEGG pathway gaf03265
Organism: Gambusia affinis (western mosquitofish) (Eukaryotes > Animals > Fishes > other Teleostei)
The steps and any description are KEGG's general ones. This genome's genes are matched to them by orthology.
Class: Genetic Information Processing > Information processing in viruses

## Genes
* ngfra (122821945): tumor necrosis factor receptor superfamily member 16 [K02583]
* ngfrb (122823564): nerve growth factor receptor b [K02583]
* nradd (122831474): tumor necrosis factor receptor superfamily member 16 [K02583]
* 122840200: membrane cofactor protein-like [K04007]
* 122840209: membrane cofactor protein-like isoform X1 [K04007]
* chrna1 (122842735): nicotinic acetylcholine receptor alpha-1 [K04803]
* 122827489: neural cell adhesion molecule 2-like [K06491]
* ncam3 (122831061): LOW QUALITY PROTEIN: neural cell adhesion molecule 1 [K06491]
* ncam1b (122832430): neural cell adhesion molecule 1b isoform X1 [K06491]
* ncam1a (122845185): neural cell adhesion molecule 1a isoform X1 [K06491]
* nectin4a (122820506): poliovirus receptor-related 4 [K06593]
* npc1 (122841046): Niemann-Pick C1 protein [K12385]
